N-acetylneuraminate degradation in Scopus umbretta

Class: Amino-sugar metabolism. Proteins placed by automatic annotation (unreviewed entries).

Sub-pathway: D-fructose 6-phosphate from N-acetylneuraminate
Step 4 of 5: N-acetylglucosamine-6-phosphate deacetylase (EC 3.5.1.25). Genes: Amdhd2 (SCOUMB_R08075, A0A7L4I7N6)
  N-acetyl-D-glucosamine 6-phosphate + H2O = D-glucosamine 6-phosphate + acetate [RHEA:22936]
